KSRP (KHSRP) binds and destabilizes mRNA

Organism: Caenorhabditis elegans
Source: Reactome R-CEL-450604; GO: regulation of mRNA stability (GO:0043488)

Inferred computationally, by protein orthology, from the curated human pathway; names of forms and residue numbers follow that pathway's proteins.

Part of: Regulation of mRNA stability by proteins that bind AU-rich elements

Evidence (PubMed): 12440953, 16391004, 12704645

Steps, following the curated links (steps without a link are placed after those that make their inputs):

Step 1: Protein Kinase B (AKT) phosphorylates KSRP
Inputs: ATP + Homologues of KSRP
Outputs: ADP + Homologues of p-S193-KHSRP
Compartment: cytosol
Catalysed by: Homologues of p-T308,S473-AKT1, protein serine/threonine kinase activity (EC 2.7.11.-)
Where:
  Homologues of KSRP = any of hrpk-2, fubl-4, fubl-1, fubl-2, fubl-3
  Homologues of p-S193-KHSRP = any of phospho-hrpk-2, phospho-fubl-4, phospho-fubl-1, phospho-fubl-2, phospho-fubl-3
  phospho-hrpk-2: with O-phospho-L-serine at 193
  phospho-fubl-4: with O-phospho-L-serine at 193
  phospho-fubl-1: with O-phospho-L-serine at 193
  phospho-fubl-2: with O-phospho-L-serine at 193
  phospho-fubl-3: with O-phospho-L-serine at 193
  Homologues of p-T308,S473-AKT1 = any of p-T308,S473-AKT1 (akt-1), p-T308,S473-AKT1 (akt-2)
  p-T308,S473-AKT1 (akt-1): with O-phospho-L-threonine at 308, O-phospho-L-serine at 473
  p-T308,S473-AKT1 (akt-2): with O-phospho-L-threonine at 308, O-phospho-L-serine at 473
Evidence (PubMed): 19198587
Followed by: step 2

Step 2: p-S193-KSRP binds 14-3-3zeta in the nucleus
Inputs: Homologues of YWHAZ [nucleoplasm] + Homologues of p-S193-KHSRP [cytosol]
Outputs: Phosphorylated KSRP (Ser193):14-3-3zeta Complex [nucleoplasm]
Where:
  Homologues of YWHAZ = any of par-5, ftt-2
  Phosphorylated KSRP (Ser193):14-3-3zeta Complex = complex of Homologues of YWHAZ, Homologues of p-S193-KHSRP
Evidence (PubMed): 19198587

Step 3: KSRP binds AU-rich element in 3' UTR of mRNA
Inputs: Homologues of KSRP + mRNA Transcript Targeted by KSRP
Outputs: KSRP:mRNA Complex
Compartment: cytosol
Where:
  KSRP:mRNA Complex = complex of Homologues of KSRP, mRNA Transcript Targeted by KSRP
Evidence (PubMed): 19141871, 15514971, 17437629, 18684992, 19854161
Follows, from another pathway: Release from the NPC and Disassembly of the mRNP (in Transport of Mature mRNA derived from an Intron-Containing Transcript)

Participating genes (9): akt-1, akt-2, ftt-2, fubl-1, fubl-2, fubl-3, fubl-4, hrpk-2, par-5